L-leucine biosynthesis in Massiliimicrobium timonense

Class: Amino-acid biosynthesis. Proteins placed by automatic annotation (unreviewed entries).

Sub-pathway: L-leucine from 3-methyl-2-oxobutanoate
Step 1 of 4: 2-isopropylmalate synthase (EC 2.3.3.13). Genes: leuA (B5E75_04830, A0A1Y4SZ09)
  3-methyl-2-oxobutanoate + acetyl-CoA + H2O = (2S)-2-isopropylmalate + CoA + H(+) [RHEA:21524]
Step 2 of 4: 3-isopropylmalate dehydratase (EC 4.2.1.33). Genes: leuC (B5E75_04815, A0A1Y4SZ15), leuD (B5E75_04810, A0A1Y4SZ41)
  (2R,3S)-3-isopropylmalate = (2S)-2-isopropylmalate [RHEA:32287]
Step 3 of 4: 3-isopropylmalate dehydrogenase (EC 1.1.1.85). Genes: leuB (B5E75_04805, A0A1Y4T2C2)
  (2R,3S)-3-isopropylmalate + NAD(+) = 4-methyl-2-oxopentanoate + CO2 + NADH [RHEA:32271]
Step 4 of 4: branched-chain-amino-acid transaminase (EC 2.6.1.42). Genes: B5E75_10200 (A0A1Y4SU56)
  L-isoleucine + 2-oxoglutarate = (S)-3-methyl-2-oxopentanoate + L-glutamate [RHEA:24801]
  L-valine + 2-oxoglutarate = 3-methyl-2-oxobutanoate + L-glutamate [RHEA:24813]
  L-leucine + 2-oxoglutarate = 4-methyl-2-oxopentanoate + L-glutamate [RHEA:18321]
